Cholesterol metabolism - Bubalus bubalis (water buffalo)
KEGG pathway bbub04979
Organism: Bubalus bubalis (water buffalo) (Eukaryotes > Animals > Mammals > Artiodactyla)
Projected from a reference pathway through KEGG orthologs, so not all of it need apply to this organism.
Class: Organismal Systems > Digestive system

[Interactions and regulation (reference wiring, genes placed by orthology)]
* APOC2 activates LPL.
* ABCA1 binds 102405498 [APOA1]/123329842 [APOA1].
* 102405498 [APOA1]/123329842 [APOA1] activates LCAT.
* APOH activates LPL.
* ANGPTL8 activates ANGPTL3/ANGPTL4.
* ANGPTL3/ANGPTL4 inhibits LPL.
* 102405498 [APOA1]/123329842 [APOA1] binds ABCA1.
* APOB binds SORT1 and LDLR.
* LDLRAP1 binds LDLR.
* APOE binds LRP1/LRP2.
* LRPAP1 inhibits LRP1/LRP2.
* MYLIP ubiquitinates LDLR.
* NPC1 binds OSBPL5.
* VDAC1/VDAC2/VDAC3 binds TSPO.
* TSPO binds VDAC1/VDAC2/VDAC3.
* VDAC1/VDAC2/VDAC3 binds STAR.
* SORT1 binds APOB.

[Genes]
* 102408966: cholestanetriol 26-monooxygenase [K00488; EC 1.14.15.15]
* 102415293: cholesterol 7alpha-monooxygenase [K00489; EC 1.14.14.23]
* SOAT2 (102395575): sterol O-acyltransferase 2 isoform X1 [K00637; EC 2.3.1.26]
* SOAT1 (102403392): sterol O-acyltransferase 1 [K00637; EC 2.3.1.26]
* LCAT (102394576): phosphatidylcholine-sterol acyltransferase isoform X1 [K00650; EC 2.3.1.43]
* LIPA (102409621): lysosomal acid lipase/cholesteryl ester hydrolase isoform X1 [K01052; EC 3.1.1.13]
* LPL (102412415): lipoprotein lipase precursor [K01059; EC 3.1.1.34]
* APOE (102400267): apolipoprotein E isoform X1 [K04524]
* LRP1 (102397301): low-density lipoprotein receptor-related protein 1 (alpha-2-macroglobulin receptor) [K04550]
* ABCA1 (102400056): phospholipid-transporting ATPase ABCA1 isoform X1 [K05641]
* ABCB11 (102415141): bile salt export pump isoform X1 [K05664]
* ABCG5 (102409491): ATP-binding cassette sub-family G member 5 isoform X2 [K05683]
* ABCG8 (102409829): ATP-binding cassette sub-family G member 8 [K05684]
* TSPO (102389341): translocator protein [K05770]
* VDAC1 (102409656): voltage-dependent anion-selective channel protein 1 [K05862]
* VAPA (102415173): vesicle-associated membrane protein-associated protein A [K06096]
* LRP2 (102416017): low density lipoprotein-related protein 2 [K06233]
* CD36 (102392583): platelet glycoprotein 4 isoform X1 [K06259]
* 102394843: platelet glycoprotein 4 [K06259]
* 102405498: apolipoprotein A-I [K08757]
* 123329842: apolipoprotein A-I [K08757]
* APOA2 (102397255): apolipoprotein A-II isoform X3 [K08758]
* APOA4 (102404944): apolipoprotein A-IV [K08760]
* PLTP (102411801): phospholipid transfer protein isoform X1 [K08761]
* ANGPTL4 (102398854): angiopoietin-related protein 4 [K08767]
* MYLIP (102407225): E3 ubiquitin-protein ligase MYLIP [K10637; EC 2.3.2.27]
* 102397700: vesicle-associated membrane protein-associated protein B [K10707]
* VAPB (102405900): vesicle-associated membrane protein-associated protein B [K10707]
* NPC1 (102392857): NPC intracellular cholesterol transporter 1 isoform X1 [K12385]
* SORT1 (102412668): sortilin isoform X1 [K12388]
* LDLR (102391004): low-density lipoprotein receptor [K12473]
* LDLRAP1 (102396771): low density lipoprotein receptor adapter protein 1 isoform X2 [K12474]
* NPC2 (102413123): NPC intracellular cholesterol transporter 2 [K13443]
* SCARB1 (102410016): scavenger receptor class B member 1 isoform X2 [K13885]
* NCEH1 (102402958): neutral cholesterol ester hydrolase 1 [K14349; EC 3.1.1.-]
* APOB (102400733): apolipoprotein B-100 isoform X1 [K14462]
* VDAC2 (102391970): voltage-dependent anion-selective channel protein 2 [K15040]
* VDAC3 (102400092): voltage-dependent anion-selective channel protein 3 isoform X2 [K15041]
* STAR (102410810): steroidogenic acute regulatory protein, mitochondrial [K16931]
* APOH (102413527): beta-2-glycoprotein 1 [K17305]
* OSBPL5 (102404334): oxysterol-binding protein-related protein 5 isoform X1 [K20464]
* LIPC (102402082): hepatic triacylglycerol lipase [K22283; EC 3.1.1.3]
* LIPG (102400628): endothelial lipase [K22284; EC 3.1.1.3]
* APOC2 (102399612): apolipoprotein C-II [K22287]
* ANGPTL3 (102392075): angiopoietin-like 3 [K22288]
* ANGPTL8 (102416148): angiopoietin-like 8 [K22289]
* LRPAP1 (102415214): alpha-2-macroglobulin receptor-associated protein [K22290]
